UDP-alpha-D-xylose biosynthesis in Teichococcus oryzae

Class: Nucleotide-sugar biosynthesis. Proteins placed by automatic annotation (unreviewed entries).

Other members. Genes: F0Q34_17355 (A0A5B2TCX9)
